Organism: Mobiluncus curtisii ATCC 43063, genome GCF_000196535.1 (Actinomycetota); 10 of 21 orthologous groups of one pathway present.

- TufA, Translation elongation factor EF-Tu, a GTPase (COG0050): HMPREF0573_RS01725 (WP_004008360.1, 398 aa)
- Pth, Peptidyl-tRNA hydrolase (COG0193; EC 3.1.1.29): HMPREF0573_RS02230 (WP_004008458.1, 222 aa)
- PrfA, Protein chain release factor RF1 (COG0216): HMPREF0573_RS05345 (WP_004007351.1, 367 aa)
- Efp, Translation elongation factor P (EF-P)/translation initiation factor 5A (eIF-5A) (COG0231): HMPREF0573_RS08405 (WP_004006784.1, 187 aa)
- Tsf, Translation elongation factor EF-Ts (COG0264): HMPREF0573_RS06535 (WP_004007127.1, 289 aa)
- InfC, Translation initiation factor IF-3 (COG0290): HMPREF0573_RS09015 (WP_013189629.1, 367 aa)
- InfA, Translation initiation factor IF-1 (COG0361): HMPREF0573_RS01515 (WP_036324108.1, 73 aa)
- FusA, Translation elongation factor EF-G, a GTPase (COG0480): HMPREF0573_RS01730 (WP_036324454.1, 710 aa)
- InfB, Translation initiation factor IF-2, a GTPase (COG0532): HMPREF0573_RS00690 (WP_013188611.1, 922 aa)
- PrfB, Protein chain release factor PrfB (COG1186): HMPREF0573_RS06730 (WP_013189345.1, 376 aa)
Not found in this genome: SUI1 (COG0023), SUI2 (COG1093), GCD2 (COG1184), eRF1 (COG1503), GCD7 (COG1601), TIF6 (COG1976), EFB1 (COG2092), SelB (COG3276), PrfC (COG4108), TEF1 (COG5256), GCD11 (COG5257)

Pathway or system: Translation factors.
